A KEGG organism pathway
Organism: Candidatus Promineifilum breve (Prokaryotes > Bacteria > Chloroflexota > Promineifilum)
The steps and any description are KEGG's general ones. This genome's genes are matched to them by orthology.

## Reactions
  Nitrous oxide => Nitrogen. Nitrogen + 2 Ferricytochrome c + H2O <=> Nitrous oxide + 2 Ferrocytochrome c + 2 H+ (R02804, EC 1.7.2.4). Catalysed by nitrous-oxide reductase: nosZ (CFX0092_A0107).
  Nitrite => Ammonia. Ammonia + 2 H2O + 6 Ferricytochrome c <=> Nitrite + 6 Ferrocytochrome c + 6 H+ (R05712, EC 1.7.2.2). Catalysed by nitrite reductase (cytochrome c-552): nrfA (CFX0092_A1265); cytochrome c nitrite reductase small subunit: CFX0092_A1264.
  Carbamoyl phosphate => Carbamate. ATP + Carbamate <=> ADP + Carbamoyl phosphate (R01395, EC 2.7.2.2). Catalysed by carbamate kinase: yahI (CFX0092_A1363).
  Ammonia => L-Glutamine. ATP + L-Glutamate + Ammonia <=> ADP + Orthophosphate + L-Glutamine (R00253, EC 6.3.1.2). Catalysed by glutamine synthetase: glnA (CFX0092_A1037).
  L-Glutamate <=> Ammonia. L-Glutamate + NAD+ + H2O <=> 2-Oxoglutarate + Ammonia + NADH + H+ (R00243, EC 1.4.1.3). Catalysed by glutamate dehydrogenase (NAD(P)+): gdhA (CFX0092_A1674).
  L-Glutamate <=> Ammonia. L-Glutamate + NADP+ + H2O <=> 2-Oxoglutarate + Ammonia + NADPH + H+ (R00248, EC 1.4.1.13, 1.4.1.3). Catalysed by glutamate dehydrogenase (NAD(P)+): gdhA; glutamate synthase (NADPH) small chain: gltB (CFX0092_A1034).
  L-Glutamine => L-Glutamate. 2 L-Glutamate + NADP+ <=> L-Glutamine + 2-Oxoglutarate + NADPH + H+ (R00114, EC 1.4.1.13). Catalysed by glutamate synthase (NADPH) small chain: gltB.
  CO2 => HCO3-. HCO3- + H+ <=> CO2 + H2O (R10092, EC 4.2.1.1). Catalysed by carbonic anhydrase: CFX0092_B0402.

This pathway is Nitrogen metabolism - Candidatus Promineifilum breve.
KEGG pathway pbf00910
Class: Metabolism > Energy metabolism
